Riboflavin metabolism - Alistipes dispar
KEGG pathway ada00740
Organism: Alistipes dispar (Prokaryotes > Bacteria > Bacteroidota > Alistipes)
The steps and any description are KEGG's general ones. This genome's genes are matched to them by orthology.
Class: Metabolism > Metabolism of cofactors and vitamins

## Riboflavin biosynthesis, plants and bacteria, GTP => riboflavin/FMN/FAD (module M00125, partly present)
1. GTP => 2,5-Diamino-6-(5-phospho-D-ribosylamino)pyrimidin-4(3H)-one. GTP + 4 H2O <=> Formate + 2,5-Diamino-6-(5-phospho-D-ribosylamino)pyrimidin-4(3H)-one + 2 Orthophosphate (R00425, EC 3.5.4.25). Catalysed by 3,4-dihydroxy 2-butanone 4-phosphate synthase / GTP cyclohydrolase II: ribBA (A5CPEGH6_23810).
2. 2,5-Diamino-6-(5-phospho-D-ribosylamino)pyrimidin-4(3H)-one => 5-Amino-6-(5'-phosphoribosylamino)uracil. Reaction R03459. No gene is listed for this step.
3. 5-Amino-6-(5'-phosphoribosylamino)uracil => 5-Amino-6-(5'-phospho-D-ribitylamino)uracil. Reaction R03458. No gene is listed for this step.
4. 5-Amino-6-(5'-phospho-D-ribitylamino)uracil => 5-Amino-6-(1-D-ribitylamino)uracil. Reaction R07280. No gene is listed for this step.
5. New starting compound: D-Ribulose 5-phosphate => L-3,4-Dihydroxybutan-2-one 4-phosphate. D-Ribulose 5-phosphate <=> L-3,4-Dihydroxybutan-2-one 4-phosphate + Formate (R07281, EC 4.1.99.12). Catalysed by 3,4-dihydroxy 2-butanone 4-phosphate synthase / GTP cyclohydrolase II: ribBA.
6. 5-Amino-6-(1-D-ribitylamino)uracil + L-3,4-Dihydroxybutan-2-one 4-phosphate => 6,7-Dimethyl-8-(D-ribityl)lumazine. 5-Amino-6-(1-D-ribitylamino)uracil + L-3,4-Dihydroxybutan-2-one 4-phosphate <=> 6,7-Dimethyl-8-(D-ribityl)lumazine + 2 H2O + Orthophosphate (R04457, EC 2.5.1.78). Catalysed by 6,7-dimethyl-8-ribityllumazine synthase: ribH (A5CPEGH6_09380).
7. 6,7-Dimethyl-8-(D-ribityl)lumazine => Riboflavin. 2 6,7-Dimethyl-8-(D-ribityl)lumazine <=> Riboflavin + 5-Amino-6-(1-D-ribitylamino)uracil (R00066, EC 2.5.1.9). Catalysed by riboflavin synthase: A5CPEGH6_18980.
8. Riboflavin => FMN. ATP + Riboflavin <=> ADP + FMN (R00549, EC 2.7.1.26). Catalysed by riboflavin kinase / FMN adenylyltransferase: A5CPEGH6_18560, A5CPEGH6_21980.
9. FMN => FAD. ATP + FMN <=> Diphosphate + FAD (R00161, EC 2.7.7.2). Catalysed by riboflavin kinase / FMN adenylyltransferase: A5CPEGH6_18560, A5CPEGH6_21980.

## Further reactions
* FMN => Reduced FMN. Reduced FMN + NADP+ <=> FMN + NADPH + H+ (R05706, EC 1.5.1.38). Catalysed by FMN reductase (NADPH): A5CPEGH6_08730.
